# Limonene and pinene degradation - Sinomonas puerhi
KEGG pathway spue00903
Organism: Sinomonas puerhi (Prokaryotes > Bacteria > Actinomycetota > Sinomonas)
Derived from the reference map by orthology, which does not show that the pathway is active here.
Class: Metabolism > Metabolism of terpenoids and polyketides

Reactions
- (3S,6R)-6-Isopropenyl-3-methyl-2-oxo-oxepanone => (5R)-6-Hydroxy-5-isopropenyl-2-methylhexanoate. (3S,6R)-6-Isopropenyl-3-methyl-2-oxo-oxepanone + H2O <=> (5R)-6-Hydroxy-5-isopropenyl-2-methylhexanoate (R06391, EC 3.1.1.83). Catalysed by epsilon-lactone hydrolase: AB5L97_16920.
- (4R,7R)-4-Isopropenyl-7-methyl-2-oxo-oxepanone => (3R)-6-Hydroxy-3-isopropenyl-heptanoate. (4R,7R)-4-Isopropenyl-7-methyl-2-oxo-oxepanone + H2O <=> (3R)-6-Hydroxy-3-isopropenyl-heptanoate (R06390, EC 3.1.1.83). Catalysed by epsilon-lactone hydrolase: AB5L97_16920.
- Perillyl aldehyde => Perillic acid. Perillyl aldehyde + H2O + NAD+ <=> Perillic acid + NADH + H+ (R06366, EC 1.2.1.3). Catalysed by aldehyde dehydrogenase (NAD+): AB5L97_18405.
- (3S,6S)-6-Isopropenyl-3-methyl-2-oxo-oxepanone => (5S)-6-Hydroxy-5-isopropenyl-2-methylhexanoate. (3S,6S)-6-Isopropenyl-3-methyl-2-oxo-oxepanone + H2O <=> (5S)-6-Hydroxy-5-isopropenyl-2-methylhexanoate (R06393, EC 3.1.1.83). Catalysed by epsilon-lactone hydrolase: AB5L97_16920.
- (4S,7R)-4-Isopropenyl-7-methyl-2-oxo-oxepanone => (3S)-6-Hydroxy-3-isopropenyl-heptanoate. (4S,7R)-4-Isopropenyl-7-methyl-2-oxo-oxepanone + H2O <=> (3S)-6-Hydroxy-3-isopropenyl-heptanoate (R06392, EC 3.1.1.83). Catalysed by epsilon-lactone hydrolase: AB5L97_16920.
